Organism: Kroppenstedtia eburnea. Proteins placed by automatic annotation (unreviewed entries).

Sub-pathway: L-cysteine from L-serine
Step 1 of 2: serine O-acetyltransferase (EC 2.3.1.30). Genes: SAMN05421790_107138 (A0A1N7MYX1)
  L-serine + acetyl-CoA = O-acetyl-L-serine + CoA [RHEA:24560]
Step 2 of 2: cysteine synthase (EC 2.5.1.47). Genes: SAMN05421790_101744 (A0A1N7J5E3), SAMN05421790_10759 (A0A1N7MUD7)
  O-acetyl-L-serine + hydrogen sulfide = L-cysteine + acetate [RHEA:14829]

Pathway: L-cysteine biosynthesis (amino-acid biosynthesis) in Kroppenstedtia eburnea.
